MapMan bin: Secondary metabolism > phenolics > flavonoid biosynthesis > anthocyanidins
Species: Spirodela polyrhiza
Database: MapMan bin assignment (MapMan store resource 545)
Identifier: 9.2.2.10
Parent bin: Secondary metabolism > phenolics > flavonoid biosynthesis
Child terms with annotated genes: Secondary metabolism > phenolics > flavonoid biosynthesis > anthocyanidins > dihydroflavonol 4-reductase (2); Secondary metabolism > phenolics > flavonoid biosynthesis > anthocyanidins > anthocyanidin synthase (2); Secondary metabolism > phenolics > flavonoid biosynthesis > anthocyanidins > anthocyanidin reductase (2); Secondary metabolism > phenolics > flavonoid biosynthesis > anthocyanidins > leucoanthocyanidin reductase (1)

Secondary metabolism > phenolics > flavonoid biosynthesis > anthocyanidins > dihydroflavonol 4-reductase (2):
- spipo10g0000200
- spipo8g0071400

Secondary metabolism > phenolics > flavonoid biosynthesis > anthocyanidins > anthocyanidin synthase (2):
- spipo17g0004900
- spipo17g0005000

Secondary metabolism > phenolics > flavonoid biosynthesis > anthocyanidins > anthocyanidin reductase (2):
- spipo14g0054900
- spipo7g0010700

Secondary metabolism > phenolics > flavonoid biosynthesis > anthocyanidins > leucoanthocyanidin reductase (1):
- spipo20g0017000
